Organism: Thermanaerovibrio acidaminovorans DSM 6589, genome GCF_000024905.1 (Synergistota); 10 of 12 orthologous groups of one pathway present.

- ModA, ABC-type molybdate transport system, periplasmic component (COG0725): TACI_RS08305 (WP_278007120.1, 229 aa)
- ModB, ABC-type molybdate transport system, permease component (COG4149): TACI_RS08300 (WP_242601102.1, 207 aa)
- MoaA, GTP 3',8-cyclase MoaA (COG2896; EC 4.1.99.22): TACI_RS04530 (WP_012869630.1, 323 aa)
  GTP + AH2 + S-adenosyl-L-methionine = (8S)-3',8-cyclo-7,8-dihydroguanosine 5'-triphosphate + 5'-deoxyadenosine + L-methionine + A + H(+)
- MoaC, Molybdenum cofactor biosynthesis enzyme MoaC (COG0315; EC 4.6.1.17): TACI_RS04535 (WP_012869631.1, 169 aa)
  (8S)-3',8-cyclo-7,8-dihydroguanosine 5'-triphosphate = cyclic pyranopterin phosphate + diphosphate
- MoaD, Molybdopterin synthase sulfur carrier subunit MoaD (COG1977; EC 2.8.1.12): TACI_RS02375 (WP_242601139.1, 90 aa)
  2 [molybdopterin-synthase sulfur-carrier protein]-C-terminal-Gly-aminoethanethioate + cyclic pyranopterin phosphate + H2O = molybdopterin + 2 [molybdopterin-synthase sulfur-carrier protein]-C-terminal Gly-Gly + 2 H(+)
- MobA, Molybdopterin-guanine dinucleotide biosynthesis protein A (COG0746; EC 2.7.7.77): TACI_RS08850 (WP_012870431.1, 228 aa)
  Mo-molybdopterin + GTP + H(+) = Mo-molybdopterin guanine dinucleotide + diphosphate
- MobB, Molybdopterin-guanine dinucleotide biosynthesis adapter protein (COG1763): TACI_RS06320 (WP_164925183.1, 200 aa)
- ThiF, Molybdopterin biosynthesis adenylyltransferase (COG0476; EC 2.7.7.80): TACI_RS08230 (WP_012870318.1, 259 aa)
  [molybdopterin-synthase sulfur-carrier protein]-C-terminal Gly-Gly + ATP + H(+) = [molybdopterin-synthase sulfur-carrier protein]-C-terminal Gly-Gly-AMP + diphosphate
- MoeA, Molybdopterin Mo-transferase (COG0303; EC 2.10.1.1): TACI_RS04520 (WP_012869628.1, 407 aa), TACI_RS04525 (WP_012869629.1, 624 aa), TACI_RS08290 (WP_012870330.1, 339 aa)
  adenylyl-molybdopterin + molybdate = Mo-molybdopterin + AMP + H(+)
- MoaB, Molybdopterin adenylyltransferase MoaB/MogA (COG0521; EC 2.7.7.75): TACI_RS04540 (WP_012869632.1, 273 aa)
  molybdopterin + ATP + H(+) = adenylyl-molybdopterin + diphosphate
Not found in this genome: ModC (COG4148), MoaE (COG0314)

Pathway or system: Molybdopterin biosynthesis.
